Organism: Hordeum vulgare
Source: PlantRegMap
Method: promoter motif matches that lie in conserved elements or pass the FunTFBS conservation filter

Targets with a functional binding site (FunTFBS) (8):
MLOC_38045 MLOC_55528 MLOC_70129 MLOC_57200 MLOC_22660 MLOC_11661 MLOC_29775 MLOC_12142

Targets with a motif in a conserved element (9):
MLOC_15674, MLOC_37225, MLOC_38103, MLOC_52168, MLOC_59561, MLOC_63700, MLOC_64394, MLOC_6463, MLOC_73499

Regulon: MLOC_59162 targets
